Pathway: O-Antigen nucleotide sugar biosynthesis - Enhydra lutris kenyoni (northern sea otter)
KEGG pathway elk00541
Organism: Enhydra lutris kenyoni (northern sea otter) (Eukaryotes > Animals > Mammals > Carnivora)
Projected from a reference pathway through KEGG orthologs, so not all of it need apply to this organism.
Class: Metabolism > Glycan biosynthesis and metabolism

[CMP-Neu5Ac/Neu5Gc biosynthesis, animals, UDP-GlcNAc => CMP-Neu5Ac => CMP-Neu5Gc (module M00955, complete in this genome)]
1. UDP-N-acetyl-alpha-D-glucosamine => N-Acetyl-D-mannosamine. UDP-N-acetyl-alpha-D-glucosamine + H2O <=> N-Acetyl-D-mannosamine + UDP (R00414, EC 3.2.1.183). Catalysed by bifunctional UDP-N-acetylglucosamine 2-epimerase / N-acetylmannosamine kinase: 111145613.
2. N-Acetyl-D-mannosamine => N-Acetyl-D-mannosamine 6-phosphate. ATP + N-Acetyl-D-mannosamine <=> ADP + N-Acetyl-D-mannosamine 6-phosphate (R02705, EC 2.7.1.60). Catalysed by bifunctional UDP-N-acetylglucosamine 2-epimerase / N-acetylmannosamine kinase: 111145613.
3. N-Acetyl-D-mannosamine 6-phosphate <=> N-Acetylneuraminate 9-phosphate. N-Acetylneuraminate 9-phosphate + Orthophosphate <=> N-Acetyl-D-mannosamine 6-phosphate + Phosphoenolpyruvate + H2O (R04435, EC 2.5.1.56, 2.5.1.57). Catalysed by sialic acid synthase: NANS (111146174).
4. N-Acetylneuraminate 9-phosphate => N-Acetylneuraminate. N-Acetylneuraminate 9-phosphate + H2O <=> N-Acetylneuraminate + Orthophosphate (R01805, EC 3.1.3.29). Catalysed by N-acylneuraminate-9-phosphatase: NANP (111156625).
5. N-Acetylneuraminate <=> CMP-N-acetylneuraminate. CTP + N-Acetylneuraminate <=> Diphosphate + CMP-N-acetylneuraminate (R01117, EC 2.7.7.43). Catalysed by N-acylneuraminate/3-deoxy-D-glycero-D-galacto-nononate cytidylyltransferase: 111161354.
6. CMP-N-acetylneuraminate => CMP-N-glycoloylneuraminate. Reaction R01115. No gene is listed for this step.

[GDP-L-Fuc biosynthesis, GDP-Man => GDP-L-Fuc (module M01016, complete in this genome)]
1. GDP-mannose => GDP-4-dehydro-6-deoxy-D-mannose. GDP-mannose <=> GDP-4-dehydro-6-deoxy-D-mannose + H2O (R00888, EC 4.2.1.47). Catalysed by GDPmannose 4,6-dehydratase: 111156715.
2. GDP-4-dehydro-6-deoxy-D-mannose => GDP-L-fucose. GDP-L-fucose + NADP+ <=> GDP-4-dehydro-6-deoxy-D-mannose + NADPH + H+ (R05692, EC 1.1.1.271). Catalysed by GDP-L-fucose synthase: GFUS (111146763).

[Further reactions]
- UDP-glucose => UDP-glucuronate. UDP-glucose + H2O + 2 NAD+ <=> UDP-glucuronate + 2 NADH + 2 H+ (R00286, EC 1.1.1.22). Catalysed by UDPglucose 6-dehydrogenase: 111148973.
- dTDP-glucose => dTDP-4-oxo-6-deoxy-D-glucose. dTDP-glucose <=> dTDP-4-oxo-6-deoxy-D-glucose + H2O (R06513, EC 4.2.1.46). Catalysed by dTDP-glucose 4,6-dehydratase: TGDS (111147114).
- D-Mannose 6-phosphate => 3-Deoxy-D-glycero-D-galacto-non-2-ulopyranosonate 9-phosphate. Phosphoenolpyruvate + D-Mannose 6-phosphate + H2O <=> 3-Deoxy-D-glycero-D-galacto-non-2-ulopyranosonate 9-phosphate + Orthophosphate (R11439, EC 2.5.1.132). Catalysed by sialic acid synthase: NANS.
- 3-Deoxy-D-glycero-D-galacto-non-2-ulopyranosonate => CMP-3-deoxy-D-glycero-D-galacto-non-2-ulopyranosonate. CTP + 3-Deoxy-D-glycero-D-galacto-non-2-ulopyranosonate <=> Diphosphate + CMP-3-deoxy-D-glycero-D-galacto-non-2-ulopyranosonate (R11441, EC 2.7.7.92). Catalysed by N-acylneuraminate/3-deoxy-D-glycero-D-galacto-nononate cytidylyltransferase: 111161354.
- D-Mannose 1-phosphate <=> GDP-mannose. GTP + D-Mannose 1-phosphate <=> Diphosphate + GDP-mannose (R00885, EC 2.7.7.13). Catalysed by mannose-1-phosphate guanylyltransferase: GMPPA (111143361), GMPPB (111143776).
- N-Glycoloyl-neuraminate <=> CMP-N-glycoloylneuraminate. CTP + N-Glycoloyl-neuraminate <=> Diphosphate + CMP-N-glycoloylneuraminate (R04215, EC 2.7.7.43). Catalysed by N-acylneuraminate/3-deoxy-D-glycero-D-galacto-nononate cytidylyltransferase: 111161354.
- Ferricytochrome b5 => Ferrocytochrome b5. NADH + 2 Ferricytochrome b5 <=> NAD+ + 2 Ferrocytochrome b5 + H+ (R00100, EC 1.6.2.2). Catalysed by cytochrome-b5 reductase: CYB5R5 (111143393), 111147849, 111151019, 111157461, 111159532.
- N-Acetylneuraminate => N-Acetyl-D-mannosamine. N-Acetylneuraminate <=> N-Acetyl-D-mannosamine + Pyruvate (R01811, EC 4.1.3.3). Catalysed by N-acetylneuraminate lyase: 111150727.
- D-Glucose 1-phosphate <=> UDP-glucose. UTP + D-Glucose 1-phosphate <=> Diphosphate + UDP-glucose (R00289, EC 2.7.7.9). Catalysed by UTP--glucose-1-phosphate uridylyltransferase: 111147950.
- N-Acetyl-alpha-D-glucosamine 1-phosphate => UDP-N-acetyl-alpha-D-glucosamine. UTP + N-Acetyl-alpha-D-glucosamine 1-phosphate <=> Diphosphate + UDP-N-acetyl-alpha-D-glucosamine (R00416, EC 2.7.7.23). Catalysed by UDP-N-acetylglucosamine/UDP-N-acetylgalactosamine diphosphorylase: 111146275, 111151096.

[Modules complete in this genome]
- CMP-Neu5Ac/Neu5Gc biosynthesis, animals, UDP-GlcNAc => CMP-Neu5Ac => CMP-Neu5Gc (M00955)
- GDP-L-Fuc biosynthesis, GDP-Man => GDP-L-Fuc (M01016)
